Transport, Inner Membrane in Stenotrophomonas panacihumi JCM 16536
Subsystem of EMBL GEMs Stenotrophomonas panacihumi JCM 16536, a genome-scale metabolic model of Stenotrophomonas panacihumi JCM 16536. It holds 133 reactions and 47 genes.
The model file names no subsystems; reactions are grouped by the subsystem or pathway that their identifiers have in BiGG, VMH, KEGG or MetaCyc, so a group may be only a fragment of its pathway.

1. 1,2 diacylglycerol transport via flipping (periplasm to cytoplasm, n-C14:0) (12DGR140tipp)
   1,2-Diacyl-sn-glycerol (ditetradecanoyl, n-C14:0) [periplasm] => 1,2-Diacyl-sn-glycerol (ditetradecanoyl, n-C14:0) [cytosol]

2. 1,2 diacylglycerol transport via flipping (periplasm to cytoplasm, n-C14:1) (12DGR141tipp)
   1,2-Diacyl-sn-glycerol (ditetradec-7-enoyl, n-C14:1) [periplasm] => 1,2-Diacyl-sn-glycerol (ditetradec-7-enoyl, n-C14:1) [cytosol]

3. 2-Acyl-sn-glycero-3-phosphoethanolamine (n-C12:0) transporter via facilitated diffusion (periplasm) (2AGPE120tipp)
   2-Acyl-sn-glycero-3-phosphoethanolamine (n-C12:0) [periplasm] => 2-Acyl-sn-glycero-3-phosphoethanolamine (n-C12:0) [cytosol]

4. 2-Acyl-sn-glycero-3-phosphoethanolamine (n-C14:0) transporter via facilitated diffusion (periplasm) (2AGPE140tipp)
   2-Acyl-sn-glycero-3-phosphoethanolamine (n-C14:0) [periplasm] => 2-Acyl-sn-glycero-3-phosphoethanolamine (n-C14:0) [cytosol]

5. 2-Acyl-sn-glycero-3-phosphoethanolamine (n-C14:1) transporter via facilitated diffusion (periplasm) (2AGPE141tipp)
   2-Acyl-sn-glycero-3-phosphoethanolamine (n-C14:1) [periplasm] => 2-Acyl-sn-glycero-3-phosphoethanolamine (n-C14:1) [cytosol]

6. 2-Acyl-sn-glycero-3-phosphoethanolamine (n-C16:0) transporter via facilitated diffusion (periplasm) (2AGPE160tipp)
   2-Acyl-sn-glycero-3-phosphoethanolamine (n-C16:0) [periplasm] => 2-Acyl-sn-glycero-3-phosphoethanolamine (n-C16:0) [cytosol]

7. 2-Acyl-sn-glycero-3-phosphoethanolamine (n-C16:1) transporter via facilitated diffusion (periplasm) (2AGPE161tipp)
   2-Acyl-sn-glycero-3-phosphoethanolamine (n-C16:1) [periplasm] => 2-Acyl-sn-glycero-3-phosphoethanolamine (n-C16:1) [cytosol]

8. 2-Acyl-sn-glycero-3-phosphoethanolamine (n-C18:0) transporter via facilitated diffusion (periplasm) (2AGPE180tipp)
   2-Acyl-sn-glycero-3-phosphoethanolamine (n-C18:0) [periplasm] => 2-Acyl-sn-glycero-3-phosphoethanolamine (n-C18:0) [cytosol]

9. 2-Acyl-sn-glycero-3-phosphoethanolamine (n-C18:1) transporter via facilitated diffusion (periplasm) (2AGPE181tipp)
   2-Acyl-sn-glycero-3-phosphoethanolamine (n-C18:1) [periplasm] => 2-Acyl-sn-glycero-3-phosphoethanolamine (n-C18:1) [cytosol]

10. 2-Acyl-sn-glycero-3-phosphoglycerol (n-C12:0) transporter via facilitated diffusion (periplasm) (2AGPG120tipp)
   2-Acyl-sn-glycero-3-phosphoglycerol (n-C12:0) [periplasm] => 2-Acyl-sn-glycero-3-phosphoglycerol (n-C12:0) [cytosol]

11. 2-Acyl-sn-glycero-3-phosphoglycerol (n-C14:0) transporter via facilitated diffusion (periplasm) (2AGPG140tipp)
   2-Acyl-sn-glycero-3-phosphoglycerol (n-C14:0) [periplasm] => 2-Acyl-sn-glycero-3-phosphoglycerol (n-C14:0) [cytosol]

12. 2-Acyl-sn-glycero-3-phosphoglycerol (n-C14:1) transporter via facilitated diffusion (periplasm) (2AGPG141tipp)
   2-Acyl-sn-glycero-3-phosphoglycerol (n-C14:1) [periplasm] => 2-Acyl-sn-glycero-3-phosphoglycerol (n-C14:1) [cytosol]

13. 2-Acyl-sn-glycero-3-phosphoglycerol (n-C16:0) transporter via facilitated diffusion (periplasm) (2AGPG160tipp)
   2-Acyl-sn-glycero-3-phosphoglycerol (n-C16:0) [periplasm] => 2-Acyl-sn-glycero-3-phosphoglycerol (n-C16:0) [cytosol]

14. 2-Acyl-sn-glycero-3-phosphoglycerol (n-C16:1) transporter via facilitated diffusion (periplasm) (2AGPG161tipp)
   2-Acyl-sn-glycero-3-phosphoglycerol (n-C16:1) [periplasm] => 2-Acyl-sn-glycero-3-phosphoglycerol (n-C16:1) [cytosol]

15. 2-Acyl-sn-glycero-3-phosphoglycerol (n-C18:0) transporter via facilitated diffusion (periplasm) (2AGPG180tipp)
   2-Acyl-sn-glycero-3-phosphoglycerol (n-C18:0) [periplasm] => 2-Acyl-sn-glycero-3-phosphoglycerol (n-C18:0) [cytosol]

16. 2-Acyl-sn-glycero-3-phosphoglycerol (n-C18:1) transporter via facilitated diffusion (periplasm) (2AGPG181tipp)
   2-Acyl-sn-glycero-3-phosphoglycerol (n-C18:1) [periplasm] => 2-Acyl-sn-glycero-3-phosphoglycerol (n-C18:1) [cytosol]

17. 2DHGLCNkt tpp (2DHGLCNkt_tpp)
   H+ [periplasm] + 2-Dehydro-D-gluconate [periplasm] => H+ [cytosol] + 2-Dehydro-D-gluconate [cytosol]

18. 3-hydroxypropionate transport via proton symport (periplasm) (3HPPtpp)
   3-Hydroxypropanoate [cytosol] + H+ [cytosol] => 3-Hydroxypropanoate [periplasm] + H+ [periplasm]

19. 3OXOADPt LPAREN pp RPAREN (3OXOADPt_pp)
   H+ [periplasm] + 3-Oxoadipate [periplasm] <=> H+ [cytosol] + 3-Oxoadipate [cytosol]
   Genes: WP_057649057.1

20. 4 hydroxyphenylacetate transport in via proton symport periplasm (4HOXPACt2pp)
   H+ [periplasm] + 4-Hydroxyphenylacetate [periplasm] => H+ [cytosol] + 4-Hydroxyphenylacetate [cytosol]
   Genes: WP_057648409.1

21. Acetate reversible transport via proton symport (periplasm) (ACt2rpp)
   Acetate [periplasm] + H+ [periplasm] <=> Acetate [cytosol] + H+ [cytosol]
   Genes: WP_057649309.1

22. Adenine transport via proton symport (reversible) (periplasm) (ADEt2rpp)
   Adenine [periplasm] + H+ [periplasm] <=> Adenine [cytosol] + H+ [cytosol]
   Genes: WP_057645961.1

23. 2-oxoglutarate reversible transport via symport (periplasm) (AKGt2rpp)
   2-Oxoglutarate [periplasm] + H+ [periplasm] <=> 2-Oxoglutarate [cytosol] + H+ [cytosol]
   Genes: WP_057649057.1

24. L-alanine transport in via proton symport (periplasm) (ALAt2pp)
   L-Alanine [periplasm] + H+ [periplasm] => L-Alanine [cytosol] + H+ [cytosol]
   Genes: WP_057645017.1

25. Arsenite transporter via sodium antiport (periplasm) (ASO3t4pp)
   Arsenite [cytosol] + Sodium [periplasm] => Sodium [cytosol] + Arsenite [periplasm]

26. Arsenate reversible transport via symport (periplasm) (ASO4rt2rpp)
   H+ [periplasm] + Arsenate [periplasm] <=> Arsenate [cytosol] + H+ [cytosol]
   Genes: WP_057642733.1

27. Aspartate transport via proton symport (2 H) (periplasm) (ASPt2_2pp)
   L-Aspartate [periplasm] + 2 H+ [periplasm] => L-Aspartate [cytosol] + 2 H+ [cytosol]
   Genes: WP_057649309.1

28. L-aspartate transport in via proton symport (periplasm) (ASPt2pp)
   L-Aspartate [periplasm] + H+ [periplasm] => L-Aspartate [cytosol] + H+ [cytosol]
   Genes: WP_057642629.1

29. Beta-alanine transport in via proton symport (periplasm) (BALAt2pp)
   Beta-Alanine [periplasm] + H+ [periplasm] => Beta-Alanine [cytosol] + H+ [cytosol]
   Genes: WP_057645017.1

30. Benzoate transport in via proton symport (periplasm) (BZt1pp)
   H+ [periplasm] + Benzoate [periplasm] => H+ [cytosol] + Benzoate [cytosol]
   Genes: WP_057649309.1

31. L-Cysteinylglycine (Cys-Gly) transport via ABC system (periplasm) (CGLYabcpp)
   ATP [cytosol] + H2O [cytosol] + Cys-Gly [periplasm] => ADP [cytosol] + Cys-Gly [cytosol] + H+ [cytosol] + Phosphate [cytosol]

32. CITt kt (CITt_kt)
   Citrate [periplasm] + H+ [periplasm] => Citrate [cytosol] + H+ [cytosol]
   Genes: WP_057646864.1

33. CO2 transporter via diffusion (periplasm) (CO2tpp)
   CO2 [periplasm] <=> CO2 [cytosol]
   Genes: none (spontaneous)

34. L-carnitine transport via ABC system (periplasm) (CRNabcpp)
   ATP [cytosol] + H2O [cytosol] + L-Carnitine [periplasm] => ADP [cytosol] + L-Carnitine [cytosol] + H+ [cytosol] + Phosphate [cytosol]

35. L-carnitine outward transport (H+ antiport) (CRNt2rpp)
   L-Carnitine [periplasm] + H+ [periplasm] <=> L-Carnitine [cytosol] + H+ [cytosol]
   Genes: WP_057645549.1

36. D-carnitine transport via ABC system (periplasm) (CRNDabcpp)
   ATP [cytosol] + H2O [cytosol] + D-Carnitine [periplasm] => ADP [cytosol] + D-Carnitine [cytosol] + H+ [cytosol] + Phosphate [cytosol]

37. D-carnitine outward transport (H+ antiport) (CRNDt2rpp)
   D-Carnitine [periplasm] + H+ [periplasm] <=> D-Carnitine [cytosol] + H+ [cytosol]
   Genes: WP_057645549.1

38. Chromate transport via ABC system (periplasm) (CRO4abcpp)
   ATP [cytosol] + H2O [cytosol] + Chromate [periplasm] => ADP [cytosol] + H+ [cytosol] + Phosphate [cytosol] + Chromate [cytosol]
   Genes: WP_057646895.1 and WP_057646897.1 and WP_057646899.1 and WP_057646900.1

39. D-alanine transport in via proton symport (periplasm) (DALAt2pp)
   D-Alanine [periplasm] + H+ [periplasm] => D-Alanine [cytosol] + H+ [cytosol]
   Genes: WP_057645017.1

40. D-arabinose transport via proton antiport (periplasm) (DARBt3ipp)
   H+ [periplasm] + D Arabinose [cytosol] => H+ [cytosol] + D Arabinose [periplasm]
   Genes: WP_057643156.1 or WP_057643983.1

41. D-serine transport in via proton symport (periplasm) (DSERt2pp)
   H+ [periplasm] + D-Serine [periplasm] => H+ [cytosol] + D-Serine [cytosol]
   Genes: WP_057645017.1

42. Ethanol reversible transport via diffusion (periplasm) (ETOHtrpp)
   Ethanol [periplasm] <=> Ethanol [cytosol]
   Genes: none (spontaneous)

43. Fatty-acid--CoA ligase (isobutanoate transport via vectoral Co-A coupling) (FACOAL40It2pp)
   ATP [cytosol] + Coenzyme A [cytosol] + H+ [periplasm] + Isobutyrate [periplasm] => AMP [cytosol] + H+ [cytosol] + Diphosphate [cytosol] + Isobutyryl-CoA [cytosol]
   Genes: WP_057644088.1

44. Fatty-acid--CoA ligase (butanoate transport via vectoral Co-A coupling) (FACOAL40t2pp)
   ATP [cytosol] + Coenzyme A [cytosol] + Butyrate (n-C4:0) [periplasm] + H+ [periplasm] => AMP [cytosol] + Butanoyl-CoA [cytosol] + H+ [cytosol] + Diphosphate [cytosol]
   Genes: WP_057644088.1

45. Fatty-acid--CoA ligase (isovalerate transport via vectoral Co-A coupling) (FACOAL50It2pp)
   ATP [cytosol] + Coenzyme A [cytosol] + H+ [periplasm] + 3-Methylbutanoic acid [periplasm] => AMP [cytosol] + H+ [cytosol] + Diphosphate [cytosol] + Isovaleryl-CoA [cytosol]
   Genes: WP_057644088.1

46. Iron (II) transport via ABC system (GTP) (periplasm) (FE2Gabcpp)
   GTP [cytosol] + H2O [cytosol] + Fe2+ [periplasm] => Fe2+ [cytosol] + GDP [cytosol] + H+ [cytosol] + Phosphate [cytosol]
   Genes: WP_057644339.1

47. Iron (III) transport via ABC system (GTP) (periplasm) (FE3Gabcpp)
   GTP [cytosol] + H2O [cytosol] + Fe3+ [periplasm] => Fe3+ [cytosol] + GDP [cytosol] + H+ [cytosol] + Phosphate [cytosol]
   Genes: WP_057644339.1

48. Enterochelin transport (secretion) (FEENTERtpp)
   Enterochelin [cytosol] + H+ [periplasm] => H+ [cytosol] + Enterochelin [periplasm]

49. L-fucose transport via proton symport (periplasm) (FUCtpp)
   L-Fucose [periplasm] + H+ [periplasm] <=> L-Fucose [cytosol] + H+ [cytosol]
   Genes: WP_057648406.1

50. Fumarate transport via proton symport (2 H) (periplasm) (FUMt2_2pp)
   Fumarate [periplasm] + 2 H+ [periplasm] => Fumarate [cytosol] + 2 H+ [cytosol]
   Genes: WP_057649309.1

51. L-galactonate transport via proton symport (periplasm) (GALCTNLt2pp)
   L-Galactonate [periplasm] + H+ [periplasm] => L-Galactonate [cytosol] + H+ [cytosol]

52. D-galacturonate transport via proton symport, reversible (periplasm) (GALURt2rpp)
   D-Galacturonate [periplasm] + H+ [periplasm] <=> D-Galacturonate [cytosol] + H+ [cytosol]
   Genes: WP_081418113.1 or WP_081418190.1

53. D-glucose transport in via proton symport (periplasm) (GLCt2pp)
   D-Glucose [periplasm] + H+ [periplasm] => D-Glucose [cytosol] + H+ [cytosol]
   Genes: WP_057649396.1

54. D-glucuronate transport via proton symport, reversible (periplasm) (GLCURt2rpp)
   D-Glucuronate [periplasm] + H+ [periplasm] <=> D-Glucuronate [cytosol] + H+ [cytosol]
   Genes: WP_081418113.1 or WP_081418190.1

55. L-glutamate transport via proton symport, reversible (periplasm) (GLUt2rpp)
   L-Glutamate [periplasm] + H+ [periplasm] <=> L-Glutamate [cytosol] + H+ [cytosol]
   Genes: WP_057642629.1

56. 4-aminobutyrate/glutamate antiport (periplasm) (GLUABUTt7pp)
   4-Aminobutanoate [cytosol] + L-Glutamate [periplasm] <=> L-Glutamate [cytosol] + 4-Aminobutanoate [periplasm]

57. 4-aminobutyrate transport in via proton symport (periplasm) (ABUTt2pp)
   4-Aminobutanoate [periplasm] + H+ [periplasm] => 4-Aminobutanoate [cytosol] + H+ [cytosol]
   Genes: WP_057643647.1

58. Glycerol-3-phosphate : phosphate antiporter (periplasm) (GLYC3Pt6pp)
   Phosphate [cytosol] + Glycerol 3-phosphate [periplasm] => Glycerol 3-phosphate [cytosol] + Phosphate [periplasm]

59. Glycine transport in via proton symport (periplasm) (GLYt2pp)
   Glycine [periplasm] + H+ [periplasm] => Glycine [cytosol] + H+ [cytosol]
   Genes: WP_057645017.1

60. Glutathione export via ABC system (cytoplasm to periplasm) (GTHRDabc2pp)
   ATP [cytosol] + Reduced glutathione [cytosol] + H2O [cytosol] => ADP [cytosol] + H+ [cytosol] + Phosphate [cytosol] + Reduced glutathione [periplasm]
   Genes: WP_057649355.1 and WP_081418263.1

61. Guanine transport via diffusion (periplasm) (GUAtpp)
   Guanine [periplasm] <=> Guanine [cytosol]

62. H2O transport via diffusion (periplasm) (H2Otpp)
   H2O [periplasm] <=> H2O [cytosol]
   Genes: WP_057646569.1 (can also be spontaneous)

63. Hydrogen transport diffusion (periplasm) (H2tpp)
   H2 [periplasm] <=> H2 [cytosol]
   Genes: none (spontaneous)

64. Hexanoate transport via proton symport, reversible (periplasm) (HEXt2rpp)
   H+ [periplasm] + Hexanoate (n-C6:0) [periplasm] <=> H+ [cytosol] + Hexanoate (n-C6:0) [cytosol]

65. Hypoxanthine transport (periplasm) (HYXNtpp)
   Hypoxanthine [periplasm] <=> Hypoxanthine [cytosol]

66. ICITt kt (ICITt_kt)
   H+ [periplasm] + Isocitrate [periplasm] <=> H+ [cytosol] + Isocitrate [cytosol]
   Genes: WP_057646864.1

67. L-isoleucine reversible transport via proton symport (periplasm) (ILEt2rpp)
   H+ [periplasm] + L-Isoleucine [periplasm] <=> H+ [cytosol] + L-Isoleucine [cytosol]

68. Indole transport via proton symport, irreversible (periplasm) (INDOLEt2pp)
   H+ [cytosol] + Indole [cytosol] => H+ [periplasm] + Indole [periplasm]
   Genes: WP_057644896.1 or (WP_057644895.1 and WP_057644896.1) or (WP_057644895.1 and WP_057644896.1 and WP_057649301.1) or (WP_057644896.1 and WP_057645964.1 and WP_057649301.1)

69. Na+/myo-inositol symporter (periplasm) (INOSTt4pp)
   Myo-Inositol [periplasm] + Sodium [periplasm] => Myo-Inositol [cytosol] + Sodium [cytosol]
   Genes: WP_057647685.1

70. KDO(2)-lipid IV A transport via ABC system (periplasm) (K2L4Aabcpp)
   ATP [cytosol] + H2O [cytosol] + KDO(2)-lipid IV(A) [cytosol] => ADP [cytosol] + H+ [cytosol] + Phosphate [cytosol] + KDO(2)-lipid IV(A) [periplasm]
   Genes: WP_057647713.1 or WP_081417988.1

71. Lactose transport via proton aniport (periplasm) (LCTSt3ipp)
   Lactose [cytosol] + H+ [periplasm] => H+ [cytosol] + Lactose [periplasm]
   Genes: WP_057643983.1 or WP_057647796.1

72. L-leucine reversible transport via proton symport (periplasm) (LEUt2rpp)
   H+ [periplasm] + L-Leucine [periplasm] <=> H+ [cytosol] + L-Leucine [cytosol]

73. L-lysine transport out via proton antiport (cytoplasm to periplasm) (LYSt3pp)
   L-Lysine [cytosol] + H+ [periplasm] => H+ [cytosol] + L-Lysine [periplasm]
   Genes: WP_057646467.1

74. Malate transport via proton symport (2 H) (periplasm) (MALt2_2pp)
   2 H+ [periplasm] + L-Malate [periplasm] => 2 H+ [cytosol] + L-Malate [cytosol]
   Genes: WP_057649309.1

75. Methanol reversible transport via diffusion (periplasm) (MEOHtrpp)
   Methanol [periplasm] <=> Methanol [cytosol]
   Genes: none (spontaneous)

76. Nitrate transport in via proton symport (periplasm) (NO3t2pp)
   H+ [periplasm] + Nitrate [periplasm] => H+ [cytosol] + Nitrate [cytosol]
   Genes: WP_057648424.1

77. Oxaloacetate transport via proton symport 2 H  periplasm (OAAt2_2pp)
   2 H+ [periplasm] + Oxaloacetate [periplasm] => 2 H+ [cytosol] + Oxaloacetate [cytosol]
   Genes: WP_057649309.1 or WP_057649382.1

78. Orotate transport via proton symport (2 H) (periplasm) (OROTt2_2pp)
   2 H+ [periplasm] + Orotate [periplasm] => 2 H+ [cytosol] + Orotate [cytosol]
   Genes: WP_057649309.1

79. Oxalate:Formate antiporter (periplasm) (OXFOt4pp)
   Formate [cytosol] + Oxalate [periplasm] <=> Oxalate [cytosol] + Formate [periplasm]
   Genes: WP_057646924.1

80. Phosphatidate transport via ABC system (n-C12:0, periplasm) (PA120abcpp)
   ATP [cytosol] + H2O [cytosol] + 1,2-didodecanoyl-sn-glycerol 3-phosphate [cytosol] => ADP [cytosol] + H+ [cytosol] + Phosphate [cytosol] + 1,2-didodecanoyl-sn-glycerol 3-phosphate [periplasm]
   Genes: WP_057647713.1 or WP_081417988.1

81. Phosphatidate transport via ABC system (n-C14:0, periplasm) (PA140abcpp)
   ATP [cytosol] + H2O [cytosol] + 1,2-ditetradecanoyl-sn-glycerol 3-phosphate [cytosol] => ADP [cytosol] + H+ [cytosol] + Phosphate [cytosol] + 1,2-ditetradecanoyl-sn-glycerol 3-phosphate [periplasm]
   Genes: WP_057647713.1 or WP_081417988.1

82. Phosphatidate transport via ABC system (n-C14:1, periplasm) (PA141abcpp)
   ATP [cytosol] + H2O [cytosol] + 1,2-ditetradec-7-enoyl-sn-glycerol 3-phosphate [cytosol] => ADP [cytosol] + H+ [cytosol] + Phosphate [cytosol] + 1,2-ditetradec-7-enoyl-sn-glycerol 3-phosphate [periplasm]
   Genes: WP_057647713.1 or WP_081417988.1

83. Phosphatidate transport via ABC system (n-C16:0, periplasm) (PA160abcpp)
   ATP [cytosol] + H2O [cytosol] + 1,2-dihexadecanoyl-sn-glycerol 3-phosphate [cytosol] => ADP [cytosol] + H+ [cytosol] + Phosphate [cytosol] + 1,2-dihexadecanoyl-sn-glycerol 3-phosphate [periplasm]
   Genes: WP_057647713.1 or WP_081417988.1

84. Phosphatidate transport via ABC system (n-C16:1, periplasm) (PA161abcpp)
   ATP [cytosol] + H2O [cytosol] + 1,2-dihexadec-9-enoyl-sn-glycerol 3-phosphate [cytosol] => ADP [cytosol] + H+ [cytosol] + Phosphate [cytosol] + 1,2-dihexadec-9-enoyl-sn-glycerol 3-phosphate [periplasm]
   Genes: WP_057647713.1 or WP_081417988.1

85. Phosphatidate transport via ABC system (n-C18:0, periplasm) (PA180abcpp)
   ATP [cytosol] + H2O [cytosol] + 1,2-dioctadecanoyl-sn-glycerol 3-phosphate [cytosol] => ADP [cytosol] + H+ [cytosol] + Phosphate [cytosol] + 1,2-dioctadecanoyl-sn-glycerol 3-phosphate [periplasm]
   Genes: WP_057647713.1 or WP_081417988.1

86. Phosphatidate transport via ABC system (n-C18:1, periplasm) (PA181abcpp)
   ATP [cytosol] + H2O [cytosol] + 1,2-dioctadec-11-enoyl-sn-glycerol 3-phosphate [cytosol] => ADP [cytosol] + H+ [cytosol] + Phosphate [cytosol] + 1,2-dioctadec-11-enoyl-sn-glycerol 3-phosphate [periplasm]
   Genes: WP_057647713.1 or WP_081417988.1

87. Phenylacetic acid transport via sodium symport MSF (PACt3)
   Sodium [periplasm] + Phenylacetic acid [periplasm] <=> Sodium [cytosol] + Phenylacetic acid [cytosol]

88. Phosphatidylethanolamine transport via ABC system (n-C12:0, periplasm) (PE120abcpp)
   ATP [cytosol] + H2O [cytosol] + Phosphatidylethanolamine (didodecanoyl, n-C12:0) [cytosol] => ADP [cytosol] + H+ [cytosol] + Phosphate [cytosol] + Phosphatidylethanolamine (didodecanoyl, n-C12:0) [periplasm]
   Genes: WP_057643013.1 or WP_057647713.1 or WP_081417988.1

89. Phosphatidylethanolamine transport via ABC system (n-C14:0, periplasm) (PE140abcpp)
   ATP [cytosol] + H2O [cytosol] + Phosphatidylethanolamine (ditetradecanoyl, n-C14:0) [cytosol] => ADP [cytosol] + H+ [cytosol] + Phosphate [cytosol] + Phosphatidylethanolamine (ditetradecanoyl, n-C14:0) [periplasm]
   Genes: WP_057647713.1 or WP_081417988.1

90. Phosphatidylethanolamine transport via ABC system (n-C14:1, periplasm) (PE141abcpp)
   ATP [cytosol] + H2O [cytosol] + Phosphatidylethanolamine (ditetradec-7-enoyl, n-C14:1) [cytosol] => ADP [cytosol] + H+ [cytosol] + Phosphate [cytosol] + Phosphatidylethanolamine (ditetradec-7-enoyl, n-C14:1) [periplasm]
   Genes: WP_057647713.1 or WP_081417988.1

91. Phosphatidylethanolamine transport via ABC system (n-C16:0, periplasm) (PE160abcpp)
   ATP [cytosol] + H2O [cytosol] + Phosphatidylethanolamine (dihexadecanoyl, n-C16:0) [cytosol] => ADP [cytosol] + H+ [cytosol] + Phosphate [cytosol] + Phosphatidylethanolamine (dihexadecanoyl, n-C16:0) [periplasm]
   Genes: WP_057643013.1 or WP_057647713.1 or WP_081417988.1

92. Phosphatidylethanolamine transport via ABC system (n-C16:1, periplasm) (PE161abcpp)
   ATP [cytosol] + H2O [cytosol] + Phosphatidylethanolamine (dihexadec-9enoyl, n-C16:1) [cytosol] => ADP [cytosol] + H+ [cytosol] + Phosphate [cytosol] + Phosphatidylethanolamine (dihexadec-9enoyl, n-C16:1) [periplasm]
   Genes: WP_057643013.1 or WP_057647713.1 or WP_081417988.1

93. Phosphatidylethanolamine transport via ABC system (n-C18:0, periplasm) (PE180abcpp)
   ATP [cytosol] + H2O [cytosol] + Phosphatidylethanolamine (dioctadecanoyl, n-C18:0) [cytosol] => ADP [cytosol] + H+ [cytosol] + Phosphate [cytosol] + Phosphatidylethanolamine (dioctadecanoyl, n-C18:0) [periplasm]
   Genes: WP_057643013.1 or WP_057647713.1 or WP_081417988.1

94. Phosphatidylethanolamine transport via ABC system (n-C18:1, periplasm) (PE181abcpp)
   ATP [cytosol] + H2O [cytosol] + Phosphatidylethanolamine (dioctadec-11-enoyl, n-C18:1) [cytosol] => ADP [cytosol] + H+ [cytosol] + Phosphate [cytosol] + Phosphatidylethanolamine (dioctadec-11-enoyl, n-C18:1) [periplasm]
   Genes: WP_057643013.1 or WP_057647713.1 or WP_081417988.1

95. Phosphatidylglycerol transport via ABC system (n-C12:0, periplasm) (PG120abcpp)
   ATP [cytosol] + H2O [cytosol] + Phosphatidylglycerol (didodecanoyl, n-C12:0) [cytosol] => ADP [cytosol] + H+ [cytosol] + Phosphate [cytosol] + Phosphatidylglycerol (didodecanoyl, n-C12:0) [periplasm]
   Genes: WP_057647713.1 or WP_081417988.1

96. Phosphatidylglycerol transport via ABC system (n-C14:0, periplasm) (PG140abcpp)
   ATP [cytosol] + H2O [cytosol] + Phosphatidylglycerol (ditetradecanoyl, n-C14:0) [cytosol] => ADP [cytosol] + H+ [cytosol] + Phosphate [cytosol] + Phosphatidylglycerol (ditetradecanoyl, n-C14:0) [periplasm]
   Genes: WP_057647713.1 or WP_081417988.1

97. Phosphatidylglycerol transport via ABC system (n-C14:1, periplasm) (PG141abcpp)
   ATP [cytosol] + H2O [cytosol] + Phosphatidylglycerol (ditetradec-7-enoyl, n-C14:1) [cytosol] => ADP [cytosol] + H+ [cytosol] + Phosphate [cytosol] + Phosphatidylglycerol (ditetradec-7-enoyl, n-C14:1) [periplasm]
   Genes: WP_057647713.1 or WP_081417988.1

98. Phosphatidylglycerol transport via ABC system (n-C16:0, periplasm) (PG160abcpp)
   ATP [cytosol] + H2O [cytosol] + Phosphatidylglycerol (dihexadecanoyl, n-C16:0) [cytosol] => ADP [cytosol] + H+ [cytosol] + Phosphate [cytosol] + Phosphatidylglycerol (dihexadecanoyl, n-C16:0) [periplasm]
   Genes: WP_057647713.1 or WP_081417988.1

99. Phosphatidylglycerol transport via ABC system (n-C16:1, periplasm) (PG161abcpp)
   ATP [cytosol] + H2O [cytosol] + Phosphatidylglycerol (dihexadec-9-enoyl, n-C16:1) [cytosol] => ADP [cytosol] + H+ [cytosol] + Phosphate [cytosol] + Phosphatidylglycerol (dihexadec-9-enoyl, n-C16:1) [periplasm]
   Genes: WP_057647713.1 or WP_081417988.1

100. Phosphatidylglycerol transport via ABC system (n-C18:0, periplasm) (PG180abcpp)
   ATP [cytosol] + H2O [cytosol] + Phosphatidylglycerol (dioctadecanoyl, n-C18:0) [cytosol] => ADP [cytosol] + H+ [cytosol] + Phosphate [cytosol] + Phosphatidylglycerol (dioctadecanoyl, n-C18:0) [periplasm]
   Genes: WP_057647713.1 or WP_081417988.1

101. Phosphatidylglycerol transport via ABC system (n-C18:1, periplasm) (PG181abcpp)
   ATP [cytosol] + H2O [cytosol] + Phosphatidylglycerol (dioctadec-11-enoyl, n-C18:1) [cytosol] => ADP [cytosol] + H+ [cytosol] + Phosphate [cytosol] + Phosphatidylglycerol (dioctadec-11-enoyl, n-C18:1) [periplasm]
   Genes: WP_057647713.1 or WP_081417988.1

102. Phosphatidylglycerophosphate transport via ABC system (n-C12:0, periplasm) (PGP120abcpp)
   ATP [cytosol] + H2O [cytosol] + Phosphatidylglycerophosphate (didodecanoyl, n-C12:0) [cytosol] => ADP [cytosol] + H+ [cytosol] + Phosphate [cytosol] + Phosphatidylglycerophosphate (didodecanoyl, n-C12:0) [periplasm]
   Genes: WP_057643013.1 or WP_057647713.1 or WP_081417988.1

103. Phosphatidylglycerophosphate transport via ABC system (n-C14:0, periplasm) (PGP140abcpp)
   ATP [cytosol] + H2O [cytosol] + Phosphatidylglycerophosphate (ditetradecanoyl, n-C14:0) [cytosol] => ADP [cytosol] + H+ [cytosol] + Phosphate [cytosol] + Phosphatidylglycerophosphate (ditetradecanoyl, n-C14:0) [periplasm]
   Genes: WP_057647713.1 or WP_081417988.1

104. Phosphatidylglycerophosphate transport via ABC system (n-C14:1, periplasm) (PGP141abcpp)
   ATP [cytosol] + H2O [cytosol] + Phosphatidylglycerophosphate (ditetradec-7-enoyl, n-C14:1) [cytosol] => ADP [cytosol] + H+ [cytosol] + Phosphate [cytosol] + Phosphatidylglycerophosphate (ditetradec-7-enoyl, n-C14:1) [periplasm]
   Genes: WP_057647713.1 or WP_081417988.1

105. Phosphatidylglycerophosphate transport via ABC system (n-C16:0, periplasm) (PGP160abcpp)
   ATP [cytosol] + H2O [cytosol] + Phosphatidylglycerophosphate (dihexadecanoyl, n-C16:0) [cytosol] => ADP [cytosol] + H+ [cytosol] + Phosphate [cytosol] + Phosphatidylglycerophosphate (dihexadecanoyl, n-C16:0) [periplasm]
   Genes: WP_057643013.1 or WP_057647713.1 or WP_081417988.1

106. Phosphatidylglycerophosphate transport via ABC system (n-C16:1, periplasm) (PGP161abcpp)
   ATP [cytosol] + H2O [cytosol] + Phosphatidylglycerophosphate (dihexadec-9-enoyl, n-C16:1) [cytosol] => ADP [cytosol] + H+ [cytosol] + Phosphate [cytosol] + Phosphatidylglycerophosphate (dihexadec-9-enoyl, n-C16:1) [periplasm]
   Genes: WP_057643013.1 or WP_057647713.1 or WP_081417988.1

107. Phosphatidylglycerophosphate transport via ABC system (n-C18:0, periplasm) (PGP180abcpp)
   ATP [cytosol] + H2O [cytosol] + Phosphatidylglycerophosphate (dioctadecanoyl, n-C18:0) [cytosol] => ADP [cytosol] + H+ [cytosol] + Phosphate [cytosol] + Phosphatidylglycerophosphate (dioctadecanoyl, n-C18:0) [periplasm]
   Genes: WP_057643013.1 or WP_057647713.1 or WP_081417988.1

108. Phosphatidylglycerophosphate transport via ABC system (n-C18:1, periplasm) (PGP181abcpp)
   ATP [cytosol] + H2O [cytosol] + Phosphatidylglycerophosphate (dioctadec-11-enoyl, n-C18:1) [cytosol] => ADP [cytosol] + H+ [cytosol] + Phosphate [cytosol] + Phosphatidylglycerophosphate (dioctadec-11-enoyl, n-C18:1) [periplasm]
   Genes: WP_057643013.1 or WP_057647713.1 or WP_081417988.1

109. Inorganic diphosphatase (one proton translocation) (periplasm) (PPA_1pp), EC 3.6.1.1
   H2O [cytosol] + Diphosphate [cytosol] => 2 Phosphate [cytosol] + H+ [periplasm]
   Genes: WP_057648381.1

110. H+/Propionate symporter (periplasm) (PPAt2pp)
   H+ [periplasm] + Propionate (n-C3:0) [periplasm] => H+ [cytosol] + Propionate (n-C3:0) [cytosol]

111. L-proline reversible transport via proton symport (periplasm) (PROt2rpp)
   H+ [periplasm] + L-Proline [periplasm] <=> H+ [cytosol] + L-Proline [cytosol]
   Genes: WP_057645549.1

112. Putrescine transport via ABC system (periplasm) (PTRCabcpp), EC 3.6.3.31
   ATP [cytosol] + H2O [cytosol] + Putrescine [periplasm] => ADP [cytosol] + H+ [cytosol] + Phosphate [cytosol] + Putrescine [cytosol]
   Genes: (WP_057645794.1 and WP_057645796.1 and WP_057645798.1 and WP_057645802.1) or (WP_057645794.1 and WP_057645796.1 and WP_057645798.1 and WP_081418056.1)

113. Pyridoxamine import (PYDAMtpp)
   Pyridoxamine [periplasm] => Pyridoxamine [cytosol]

114. Pyruvate reversible transport via proton symport (periplasm) (PYRt2rpp)
   H+ [periplasm] + Pyruvate [periplasm] <=> H+ [cytosol] + Pyruvate [cytosol]

115. Salmochelin S4 transport via ABC system periplasm (SALCHS4abcpp)
   ATP [cytosol] + H2O [cytosol] + Salmochelin-S4 [cytosol] => ADP [cytosol] + H+ [cytosol] + Phosphate [cytosol] + Salmochelin-S4 [periplasm]

116. Sulfite transport via ABC system (periplasm) (SO3abcpp)
   ATP [cytosol] + H2O [cytosol] + Sulfite [periplasm] => ADP [cytosol] + H+ [cytosol] + Phosphate [cytosol] + Sulfite [cytosol]
   Genes: WP_057646895.1 and WP_057646897.1 and WP_057646899.1 and WP_057646900.1

117. Spermidine transport out via proton antiport (periplasm) (SPMDt3pp)
   Spermidine [cytosol] + H+ [periplasm] => H+ [cytosol] + Spermidine [periplasm]
   Genes: WP_057646945.1

118. D-tartrate transport via proton symport (3 H) (periplasm) (TARTt2_3pp)
   3 H+ [periplasm] + D-tartrate [periplasm] => 3 H+ [cytosol] + D-tartrate [cytosol]

119. Toluene transport via diffusion (TOLtpp)
   Toluene [periplasm] <=> Toluene [cytosol]

120. UHBZ1t LPAREN pp RPAREN (UHBZ1t_pp)
   H+ [periplasm] + 4-Hydroxybenzoate [periplasm] <=> 4-Hydroxybenzoate [cytosol] + H+ [cytosol]

121. L-arabinose transport via proton symport (periplasm) (ARBt2rpp)
   L-Arabinose [periplasm] + H+ [periplasm] <=> L-Arabinose [cytosol] + H+ [cytosol]

122. L-arabinose transport via proton antiport (periplasm) (ARBt3ipp)
   L-Arabinose [cytosol] + H+ [periplasm] => H+ [cytosol] + L-Arabinose [periplasm]
   Genes: WP_057643983.1 or WP_057647796.1

123. Arginine/agmatine antiport (periplasm) (ARGAGMt7pp)
   Agmatine [cytosol] + L-Arginine [periplasm] <=> L-Arginine [cytosol] + Agmatine [periplasm]
   Genes: WP_057648067.1

124. Arginine/ornithine antiporter (periplasm) (ARGORNt7pp)
   Ornithine [cytosol] + L-Arginine [periplasm] <=> L-Arginine [cytosol] + Ornithine [periplasm]
   Genes: WP_057646684.1

125. L-arginine transport out via proton antiport (cytoplasm to periplasm) (ARGt3pp)
   L-Arginine [cytosol] + H+ [periplasm] => H+ [cytosol] + L-Arginine [periplasm]
   Genes: WP_057646467.1

126. L-cysteine export via ABC system (cytoplasm to periplasm) (CYSabc2pp), EC 3.6.3.21
   ATP [cytosol] + L-Cysteine [cytosol] + H2O [cytosol] => ADP [cytosol] + H+ [cytosol] + Phosphate [cytosol] + L-Cysteine [periplasm]
   Genes: WP_057649355.1 and WP_081418263.1

127. L-cysteine uptake via ABC system (periplasm) (CYSabcpp), EC 3.6.3.21
   ATP [cytosol] + H2O [cytosol] + L-Cysteine [periplasm] => ADP [cytosol] + L-Cysteine [cytosol] + H+ [cytosol] + Phosphate [cytosol]

128. Melibiose transport in via symport (periplasm) (MELIBt2pp)
   H+ [periplasm] + Melibiose [periplasm] => H+ [cytosol] + Melibiose [cytosol]

129. Melibiose transport in via antiport (periplasm) (MELIBt3ipp)
   Melibiose [cytosol] + H+ [periplasm] => H+ [cytosol] + Melibiose [periplasm]
   Genes: WP_057643983.1 or WP_057647796.1

130. Succinate transport via proton symport (2 H) (periplasm) (SUCCt2_2pp)
   2 H+ [periplasm] + Succinate [periplasm] => 2 H+ [cytosol] + Succinate [cytosol]
   Genes: WP_057649309.1

131. Succinate transport out via proton antiport (periplasm) (SUCCt3pp)
   Succinate [cytosol] + H+ [periplasm] => H+ [cytosol] + Succinate [periplasm]

132. L-threonine efflux transport via proton antiport (periplasm) (THRt2pp)
   L-Threonine [cytosol] + H+ [periplasm] => H+ [cytosol] + L-Threonine [periplasm]
   Genes: WP_057649382.1

133. L-threonine reversible transport via proton symport (periplasm) (THRt2rpp)
   H+ [periplasm] + L-Threonine [periplasm] <=> H+ [cytosol] + L-Threonine [cytosol]